AGORA2 Edwardsiella tarda EIB202: Histidine metabolism
Organism: Edwardsiella tarda EIB202
15 reactions and 14 genes.

reaction | equation | compartment | EC | gene rule | PMID
ATP phosphoribosyltransferase | ATP + 5-Phospho-alpha-D-ribose 1-diphosphate → Diphosphate + 1-(5-Phosphoribosyl)-ATP | cytosol | 2.4.2.17 | 498217.4.2089_1.peg | -
phosphoribosyl-ATP pyrophosphatase | H2O + 1-(5-Phosphoribosyl)-ATP → H+ + Diphosphate + 1-(5-Phosphoribosyl)-AMP | cytosol | 3.6.1.31 | 498217.4.2096_5_4.peg | -
phosphoribosyl-AMP cyclohydrolase | H2O + 1-(5-Phosphoribosyl)-AMP → 1-(5-Phosphoribosyl)-5-[(5-phosphoribosylamino)methylideneamino]imidazole-4-carboxamide | cytosol | 3.5.4.19 | 498217.4.2096_5_4.peg | -
1-(5-phosphoribosyl)-5-[(5-phosphoribosylamino)methylideneamino)imidazole-4-carboxamide isomerase | 1-(5-Phosphoribosyl)-5-[(5-phosphoribosylamino)methylideneamino]imidazole-4-carboxamide ⇌ 5-[(5-phospho-1-deoxyribulos-1-ylamino)methylideneamino]-1-(5-phosphoribosyl)imidazole-4-carboxamide | cytosol | 5.3.1.16 | 498217.4.2094_6.peg | -
Imidazole-glycerol-3-phosphate synthase | L-glutamine + 5-[(5-phospho-1-deoxyribulos-1-ylamino)methylideneamino]-1-(5-phosphoribosyl)imidazole-4-carboxamide → 5-Amino-1-(5-Phospho-D-ribosyl)imidazole-4-carboxamide + D-erythro-1-(Imidazol-4-yl)glycerol 3-phosphate + L-glutamate + H+ | cytosol | 2.4.2.- | 498217.4.2093_7.peg | -
imidazoleglycerol-phosphate dehydratase | D-erythro-1-(Imidazol-4-yl)glycerol 3-phosphate → H2O + 3-(Imidazol-4-yl)-2-oxopropyl phosphate | cytosol | 4.2.1.19 | 498217.4.2092_11_8.peg | -
Histidinol-phosphate aminotransferase (EC 2.6.1.9) | 2-Oxoglutarate + L-Histidinol phosphate ⇌ L-glutamate + 3-(Imidazol-4-yl)-2-oxopropyl phosphate | cytosol | 2.6.1.9 | 498217.4.2091_9.peg | -
formimidoylglutamase | N-Formimidoyl-L-glutamate + H2O + H+ → Formamide + L-glutamate | cytosol | 3.5.3.8 | ETAE_RS00915 | -
histidinol-phosphatase | H2O + L-Histidinol phosphate → L-Histidinol + phosphate | cytosol | 3.1.3.15 | 498217.4.2092_11_8.peg | -
histidinol dehydrogenase | H2O + L-Histidinol + 2 NAD+ → 3 H+ + L-histidine + 2 NADH | cytosol | 1.1.1.23 | 498217.4.2090_15.peg | -
Histidine Decarboxylase | H+ + L-histidine → CO2 + Histamine | cytosol | 4.1.1.22, 4.1.1.28 | ppc or ETAE_RS16290 | -
L-histidinol:NAD+ oxidoreductase | L-Histidinol + NAD+ ⇌ H+ + L-Histidinal + NADH | cytosol | - | (ETAE_RS10510 or hisD) or (hisD or ETAE_RS10510) | -
L-histidinal:NAD+ oxidoreductase | H2O + L-Histidinal + NAD+ → 2 H+ + L-histidine + NADH | cytosol | - | (hisD or ETAE_RS10510) or (hisD or ETAE_RS10510) | -
Imidazole Acetaldeyde Dehydrogenase | H2O + imidazole-4-acetaldehyde + NAD+ → 2 H+ + imidazol-4-ylacetate + NADH | cytosol | 1.2.1.3 | gapA | -
N-Formyl-L-aspartate amidohydrolase | H2O + N-Formyl-L-aspartate ⇌ L-aspartate + Formate | cytosol | - | ETAE_RS07015 | -

Genes: 498217.4.2089_1.peg, ETAE_RS00915, ppc, ETAE_RS16290, 498217.4.2090_15.peg, ETAE_RS10510, hisD, 498217.4.2092_11_8.peg, 498217.4.2091_9.peg, 498217.4.2093_7.peg, gapA, ETAE_RS07015, 498217.4.2096_5_4.peg, 498217.4.2094_6.peg